IMP biosynthesis via de novo pathway in Mycobacterium heidelbergense

Class: Purine metabolism. Proteins placed by automatic annotation (unreviewed entries).

Sub-pathway: IMP from 5-formamido-1-(5-phospho-D-ribosyl)imidazole-4-carboxamide
Step 1 of 1: IMP cyclohydrolase (EC 3.5.4.10); phosphoribosylaminoimidazolecarboxamide formyltransferase (EC 2.1.2.3). Genes: purH (BST25_08985, A0A1X0DS47)
  IMP + H2O = 5-formamido-1-(5-phospho-D-ribosyl)imidazole-4-carboxamide [RHEA:18445]
  (6R)-10-formyltetrahydrofolate + 5-amino-1-(5-phospho-beta-D-ribosyl)imidazole-4-carboxamide = 5-formamido-1-(5-phospho-D-ribosyl)imidazole-4-carboxamide + (6S)-5,6,7,8-tetrahydrofolate [RHEA:22192]

Sub-pathway: N(1)-(5-phospho-D-ribosyl)glycinamide from 5-phospho-alpha-D-ribose 1-diphosphate
Step 1 of 2: amidophosphoribosyltransferase (EC 2.4.2.14). Genes: purF (BST25_01795, A0A1X0DVD1)
  5-phospho-beta-D-ribosylamine + L-glutamate + diphosphate = 5-phospho-alpha-D-ribose 1-diphosphate + L-glutamine + H2O [RHEA:14905]
Step 2 of 2: phosphoribosylamine--glycine ligase (EC 6.3.4.13). Genes: purD (BST25_01975, A0A1X0DVS1)
  5-phospho-beta-D-ribosylamine + glycine + ATP = N(1)-(5-phospho-beta-D-ribosyl)glycinamide + ADP + phosphate + H(+) [RHEA:17453]

Sub-pathway: N(2)-formyl-N(1)-(5-phospho-D-ribosyl)glycinamide from N(1)-(5-phospho-D-ribosyl)glycinamide (10-formyl THF route)
Step 1 of 1: phosphoribosylglycinamide formyltransferase 1 (EC 2.1.2.2). Genes: purN (BST25_08990, A0A1X0DQN1)
  N(1)-(5-phospho-beta-D-ribosyl)glycinamide + (6R)-10-formyltetrahydrofolate = N(2)-formyl-N(1)-(5-phospho-beta-D-ribosyl)glycinamide + (6S)-5,6,7,8-tetrahydrofolate + H(+) [RHEA:15053]

Sub-pathway: 5-amino-1-(5-phospho-D-ribosyl)imidazole from N(2)-formyl-N(1)-(5-phospho-D-ribosyl)glycinamide
Step 1 of 2: phosphoribosylformylglycinamidine synthase (EC 6.3.5.3). Genes: purL (BST25_01810, A0A1X0DVG2), purS (BST25_01880, A0A1X0DWW2)
  N(2)-formyl-N(1)-(5-phospho-beta-D-ribosyl)glycinamide + L-glutamine + ATP + H2O = 2-formamido-N(1)-(5-O-phospho-beta-D-ribosyl)acetamidine + L-glutamate + ADP + phosphate + H(+) [RHEA:17129]
Step 1 of 2: phosphoribosylformylglycinamidine synthase (EC 6.3.5.3); glutaminase (EC 3.5.1.2). Genes: purQ (BST25_01875, A0A1X0DVQ0)
  N(2)-formyl-N(1)-(5-phospho-beta-D-ribosyl)glycinamide + L-glutamine + ATP + H2O = 2-formamido-N(1)-(5-O-phospho-beta-D-ribosyl)acetamidine + L-glutamate + ADP + phosphate + H(+) [RHEA:17129]
  L-glutamine + H2O = L-glutamate + NH4(+) [RHEA:15889]
Step 2 of 2: phosphoribosylformylglycinamidine cyclo-ligase (EC 6.3.3.1). Genes: purM (BST25_01790, A0A1X0DV51)
  2-formamido-N(1)-(5-O-phospho-beta-D-ribosyl)acetamidine + ATP = 5-amino-1-(5-phospho-beta-D-ribosyl)imidazole + ADP + phosphate + H(+) [RHEA:23032]

Sub-pathway: 5-amino-1-(5-phospho-D-ribosyl)imidazole-4-carboxylate from 5-amino-1-(5-phospho-D-ribosyl)imidazole (N5-CAIR route)
Step 1 of 2: 5-(carboxyamino)imidazole ribonucleotide synthase (EC 6.3.4.18). Genes: purK (BST25_06615, A0A1X0DSQ3)
  5-amino-1-(5-phospho-beta-D-ribosyl)imidazole + hydrogencarbonate + ATP = 5-carboxyamino-1-(5-phospho-D-ribosyl)imidazole + ADP + phosphate + 2 H(+) [RHEA:19317]
Step 2 of 2: 5-(carboxyamino)imidazole ribonucleotide mutase (EC 5.4.99.18). Genes: purE (BST25_06610, A0A1X0DRY0)
  5-carboxyamino-1-(5-phospho-D-ribosyl)imidazole + H(+) = 5-amino-1-(5-phospho-D-ribosyl)imidazole-4-carboxylate [RHEA:13193]

Sub-pathway: 5-amino-1-(5-phospho-D-ribosyl)imidazole-4-carboxamide from 5-amino-1-(5-phospho-D-ribosyl)imidazole-4-carboxylate
Step 1 of 2: phosphoribosylaminoimidazolesuccinocarboxamide synthase (EC 6.3.2.6). Genes: purC (BST25_01925, A0A1X0DVR1)
  5-amino-1-(5-phospho-D-ribosyl)imidazole-4-carboxylate + L-aspartate + ATP = (2S)-2-[5-amino-1-(5-phospho-beta-D-ribosyl)imidazole-4-carboxamido]succinate + ADP + phosphate + 2 H(+) [RHEA:22628]
Step 2 of 2: adenylosuccinate lyase (EC 4.3.2.2). Genes: BST25_01945 (A0A1X0DV95)
  (2S)-2-[5-amino-1-(5-phospho-beta-D-ribosyl)imidazole-4-carboxamido]succinate = 5-amino-1-(5-phospho-beta-D-ribosyl)imidazole-4-carboxamide + fumarate [RHEA:23920]
  N(6)-(1,2-dicarboxyethyl)-AMP = fumarate + AMP [RHEA:16853]
